N-acetylneuraminate degradation in Streptomyces hawaiiensis

Class: Amino-sugar metabolism. Proteins placed by automatic annotation (unreviewed entries).

Sub-pathway: D-fructose 6-phosphate from N-acetylneuraminate
Step 5 of 5: glucosamine-6-phosphate deaminase (EC 3.5.99.6). Genes: nagB (CEB94_27515, A0A6G5RJZ0)
  alpha-D-glucosamine 6-phosphate + H2O = beta-D-fructose 6-phosphate + NH4(+) [RHEA:12172]
